One subsystem of EMBL GEMs Celeribacter indicus P73, a genome-scale metabolic model of Celeribacter indicus P73: 10 reactions and 18 genes.
The model file names no subsystems; reactions are grouped by the subsystem or pathway that their identifiers have in BiGG, VMH, KEGG or MetaCyc, so a group may be only a fragment of its pathway.

1. Alanyl aminopeptidase (cys-gly), EC 3.4.13.18
   Cys-Gly + H2O => L-Cysteine + Glycine  (cytosol)
   Genes: WP_043868336.1 or WP_043869959.1 or WP_043870556.1

2. Cysteine Desulfhydrase, EC 4.4.1.8
   L-Cysteine + H2O => Hydrogen sulfide + Ammonium + Pyruvate  (cytosol)
   Genes: WP_043870963.1

3. Cysteine synthase, EC 2.5.1.65
   O-Acetyl-L-serine + Hydrogen sulfide => Acetate + L-Cysteine + H+  (cytosol)
   Genes: WP_043869246.1 or WP_043869334.1 or WP_043870144.1

4. Sulfate adenyltransferase, EC 2.7.7.4
   ATP + GTP + H2O + Sulfate => Adenosine 5'-phosphosulfate + GDP + Phosphate + Diphosphate  (cytosol)
   Genes: WP_043868431.1

5. Adenylyl-sulfate kinase, EC 2.7.1.25
   Adenosine 5'-phosphosulfate + ATP => ADP + H+ + 3'-Phosphoadenylyl sulfate  (cytosol)
   Genes: WP_052453466.1

6. Phosphoadenylyl-sulfate reductase (thioredoxin), EC 1.8.4.8
   3'-Phosphoadenylyl sulfate + Reduced thioredoxin => 2 H+ + Adenosine 3',5'-bisphosphate + Sulfite + Oxidized thioredoxin  (cytosol)
   Genes: WP_043868075.1 or WP_043870212.1 or WP_043870661.1

7. 3',5'-bisphosphate nucleotidase, EC 3.1.3.7
   H2O + Adenosine 3',5'-bisphosphate => AMP + Phosphate  (cytosol)
   Genes: WP_043868135.1 or WP_043870516.1

8. Phosphoadenylyl-sulfate reductase (glutaredoxin), EC 1.8.4.8
   Glutaredoxin (reduced) + 3'-Phosphoadenylyl sulfate => Glutaredoxin (oxidized) + 2 H+ + Adenosine 3',5'-bisphosphate + Sulfite  (cytosol)
   Genes: WP_043868118.1

9. Serine O-acetyltransferase, EC 2.3.1.30
   Acetyl-CoA + L-Serine <=> O-Acetyl-L-serine + CoA  (cytosol)
   Genes: WP_043869299.1 or WP_043871593.1

10. O-acetyl-L-serine sulfhydrylase, EC 2.5.1.47
   O-Acetyl-L-serine + Thiosulfate => Acetate + S-Sulfo-L-cysteine  (cytosol)
   Genes: WP_043871269.1

Subsystem: Cysteine Metabolism